One subsystem of Path2Models BMID000000141329, a genome-scale metabolic model of Nectria haematococca (strain 77-13-4 / ATCC MYA-4622 / FGSC 9596 / MPVI): 1 reaction and 1 gene.
The model assigns no subsystems; reactions are grouped by the KEGG pathway of their KEGG reaction, so a group may be only a fragment of its pathway. Arrows are two-way because the pipeline did not curate directions.

reaction | equation | compartment | EC | gene rule | PMID
Cholesterol:NADP+ delta7-oxidoreductase | H(+) + NADPH + cholesta-5,7-dien-3beta-ol ⇌ cholesterol + NADP(+) | intracellular | 1.3.1.21 | NECHADRAFT_93940 | -

Subsystem: Insect hormone biosynthesis